# Biotin metabolism - Prochlorococcus marinus MIT 9303
KEGG pathway pmf00780
Organism: Prochlorococcus marinus MIT 9303 (Prokaryotes > Bacteria > Cyanobacteriota > Prochlorococcus)
Genes are placed on KEGG's reference pathway by orthology. The organism may not use every step.
Class: Metabolism > Metabolism of cofactors and vitamins

Biotin (vitamin H or vitamin B7) is the essential cofactor of biotin-dependent carboxylases, such as pyruvate carboxylase and acetyl-CoA carboxylase. Mammals cannot synthesize biotin, while in bacteria, fungi, and plants it is synthesized from pimelate thioester through different pathways. In E. coli and many organisms, pimelate thioester is derived from malonyl-ACP. The pathway starts with the methylation to malonyl-ACP methyl ester, followed by the fatty acid chain elongation cycle to form pimeloyl-ACP methyl ester, which is then demethylated to form pimeloyl-ACP. Pimeloyl-ACP is converted to biotin through the final four steps in the biotin bicyclic ring assembly, which are conserved among biotin-producing organisms. In B. subtilis, biotin is derived from pimeloyl-ACP formed by oxidative cleavage of long-chain acyl-ACPs. Some bacteria synthesize biotin from pimeloyl-CoA derived from pimelate. Biotin is covalently attached to biotin-dependent carboxylase by biotin protein ligase, also known as holocarboxylase synthase in mammals, to form an active holocarboxylase. After degradation of the biotinylated carboxylase into biocytin, it is further degraded by biotinidase to release free biotin, which is recycled in holocarboxylase synthesis. Biotin is catabolized by beta-oxidation of the valeric acid side chain or oxidation of sulfur in the heterocyclic ring.

## Pimeloyl-ACP biosynthesis, BioC-BioH pathway, malonyl-ACP => pimeloyl-ACP (module M00572, complete in this genome)
1. Malonyl-[acyl-carrier protein] => Malonyl-[acp] methyl ester. S-Adenosyl-L-methionine + Malonyl-[acyl-carrier protein] <=> S-Adenosyl-L-homocysteine + Malonyl-[acp] methyl ester (R09543, EC 2.1.1.197). Catalysed by malonyl-CoA O-methyltransferase: P9303_04571.
2. Malonyl-[acp] methyl ester => 3-Ketoglutaryl-[acp] methyl ester. Malonyl-[acp] methyl ester + Malonyl-[acyl-carrier protein] <=> 3-Ketoglutaryl-[acp] methyl ester + CO2 + Acyl-carrier protein (R10115, EC 2.3.1.179). Catalysed by 3-oxoacyl-[acyl-carrier-protein] synthase II: fabF (P9303_26071).
3. 3-Ketoglutaryl-[acp] methyl ester => 3-Hydroxyglutaryl-[acp] methyl ester. 3-Ketoglutaryl-[acp] methyl ester + NADPH + H+ <=> 3-Hydroxyglutaryl-[acp] methyl ester + NADP+ (R10116, EC 1.1.1.100). Catalysed by 3-oxoacyl-[acyl-carrier protein] reductase: P9303_01421, P9303_06521.
4. 3-Hydroxyglutaryl-[acp] methyl ester => Enoylglutaryl-[acp] methyl ester. 3-Hydroxyglutaryl-[acp] methyl ester <=> Enoylglutaryl-[acp] methyl ester + H2O (R10117, EC 4.2.1.59). Catalysed by 3-hydroxyacyl-[acyl-carrier-protein] dehydratase: fabZ (P9303_05511).
5. Enoylglutaryl-[acp] methyl ester => Glutaryl-[acp] methyl ester. Enoylglutaryl-[acp] methyl ester + NADPH + H+ <=> Glutaryl-[acp] methyl ester + NADP+ (R10118, EC 1.3.1.10). Catalysed by enoyl-[acyl-carrier protein] reductase I: fabI (P9303_25131).
6. Glutaryl-[acp] methyl ester => 3-Ketopimeloyl-[acp] methyl ester. Glutaryl-[acp] methyl ester + Malonyl-[acyl-carrier protein] <=> 3-Ketopimeloyl-[acp] methyl ester + CO2 + Acyl-carrier protein (R10119, EC 2.3.1.179). Catalysed by 3-oxoacyl-[acyl-carrier-protein] synthase II: fabF.
7. 3-Ketopimeloyl-[acp] methyl ester => 3-Hydroxypimeloyl-[acp] methyl ester. 3-Ketopimeloyl-[acp] methyl ester + NADPH + H+ <=> 3-Hydroxypimeloyl-[acp] methyl ester + NADP+ (R10120, EC 1.1.1.100). Catalysed by 3-oxoacyl-[acyl-carrier protein] reductase: P9303_01421, P9303_06521.
8. 3-Hydroxypimeloyl-[acp] methyl ester => Enoylpimeloyl-[acp] methyl ester. 3-Hydroxypimeloyl-[acp] methyl ester <=> Enoylpimeloyl-[acp] methyl ester + H2O (R10121, EC 4.2.1.59). Catalysed by 3-hydroxyacyl-[acyl-carrier-protein] dehydratase: fabZ.
9. Enoylpimeloyl-[acp] methyl ester => Pimeloyl-[acyl-carrier protein] methyl ester. Enoylpimeloyl-[acp] methyl ester + NADPH + H+ <=> Pimeloyl-[acyl-carrier protein] methyl ester + NADP+ (R10122, EC 1.3.1.10). Catalysed by enoyl-[acyl-carrier protein] reductase I: fabI.
10. Pimeloyl-[acyl-carrier protein] methyl ester => Pimeloyl-[acyl-carrier protein]. Pimeloyl-[acyl-carrier protein] methyl ester + H2O <=> Pimeloyl-[acyl-carrier protein] + Methanol (R09725, EC 3.1.1.85). Catalysed by pimeloyl-[acyl-carrier protein] methyl ester esterase: P9303_04581.

## Biotin biosynthesis, pimeloyl-ACP/CoA => biotin (module M00123, complete in this genome)
1. Pimeloyl-[acyl-carrier protein] => 8-Amino-7-oxononanoate. Pimeloyl-[acyl-carrier protein] + L-Alanine <=> 8-Amino-7-oxononanoate + Acyl-carrier protein + CO2 (R10124, EC 2.3.1.47). Catalysed by 8-amino-7-oxononanoate synthase: bioF (P9303_04591).
2. New starting compound: Pimeloyl-CoA => 8-Amino-7-oxononanoate. Pimeloyl-CoA + L-Alanine <=> 8-Amino-7-oxononanoate + CoA + CO2 (R03210, EC 2.3.1.47). Catalysed by 8-amino-7-oxononanoate synthase: bioF.
3. 8-Amino-7-oxononanoate => 7,8-Diaminononanoate. S-Adenosyl-L-methionine + 8-Amino-7-oxononanoate <=> S-Adenosyl-4-methylthio-2-oxobutanoate + 7,8-Diaminononanoate (R03231, EC 2.6.1.62). Catalysed by adenosylmethionine---8-amino-7-oxononanoate aminotransferase: bioA (P9303_04531).
4. 7,8-Diaminononanoate => Dethiobiotin. ATP + 7,8-Diaminononanoate + CO2 <=> ADP + Orthophosphate + Dethiobiotin (R03182, EC 6.3.3.3). Catalysed by dethiobiotin synthetase: bioD (P9303_04561).
5. Dethiobiotin => Biotin. Dethiobiotin + Sulfur donor + 2 S-Adenosyl-L-methionine + 2 e- + 2 H+ <=> Biotin + 2 L-Methionine + 2 5'-Deoxyadenosine (R01078, EC 2.8.1.6). Catalysed by biotin synthase: bioB (P9303_09961).

## Further reactions
  8-Amino-7-(carboxyamino)nonanoate => Dethiobiotin. 8-Amino-7-(carboxyamino)nonanoate + ATP <=> Dethiobiotin + ADP + Orthophosphate (R12934, EC 6.3.3.3). Catalysed by dethiobiotin synthetase: bioD.
  Biotin => Biotinyl-5'-AMP. ATP + Biotin <=> Diphosphate + Biotinyl-5'-AMP (R01074, EC 6.3.4.15). Catalysed by BirA family transcriptional regulator, biotin operon repressor / biotin---[acetyl-CoA-carboxylase] ligase: birA (P9303_06231).
  Biotinyl-5'-AMP => Holo-[carboxylase]. Biotinyl-5'-AMP + Apo-[carboxylase] <=> AMP + Holo-[carboxylase] (R05145, EC 6.3.4.15). Catalysed by BirA family transcriptional regulator, biotin operon repressor / biotin---[acetyl-CoA-carboxylase] ligase: birA.

## Compounds on the reference map, across all species
L-Lysine; Urea; Biotin; Acyl-[acyl-carrier protein]; 7,8-Diaminononanoate; Pimeloyl-CoA; 8-Amino-7-oxononanoate; Malonyl-[acyl-carrier protein]; Biotinyl-CoA; Dethiobiotin; Pimelate; Biocytin; Biotinyl-5'-AMP; Holo-[carboxylase]; Malonyl-[acp] methyl ester; Pimeloyl-[acyl-carrier protein]; Pimeloyl-[acyl-carrier protein] methyl ester; 3-Ketoglutaryl-[acp] methyl ester; 3-Hydroxyglutaryl-[acp] methyl ester; Enoylglutaryl-[acp] methyl ester; Glutaryl-[acp] methyl ester; 3-Ketopimeloyl-[acp] methyl ester; 3-Hydroxypimeloyl-[acp] methyl ester; Enoylpimeloyl-[acp] methyl ester; Bisnorbiotin; Tetranorbiotin; Biotin sulfoxide; Biotin sulfone

## Modules complete in this genome
  Biotin biosynthesis, pimeloyl-ACP/CoA => biotin (M00123)
  Pimeloyl-ACP biosynthesis, BioC-BioH pathway, malonyl-ACP => pimeloyl-ACP (M00572)
